# Starch and sucrose metabolism - Leishmania braziliensis
KEGG pathway lbz00500
Organism: Leishmania braziliensis (Eukaryotes > Protists > Euglenozoa > Kinetoplasts)
Derived from the reference map by orthology, which does not show that the pathway is active here.
Class: Metabolism > Carbohydrate metabolism

[Reactions]
- D-Glucose 1-phosphate => UDP-glucose. UTP + D-Glucose 1-phosphate <=> Diphosphate + UDP-glucose (R00289, EC 2.7.7.9). Catalysed by UTP--glucose-1-phosphate uridylyltransferase: LBRM_18_1050.
- D-Glucose 1-phosphate <=> D-Glucose 6-phosphate (R08639, EC 5.4.2.2). Catalysed by phosphoglucomutase: LBRM_20_3380, LBRM_21_0700.
- D-Glucose => D-Glucose 6-phosphate. ATP + D-Glucose <=> ADP + D-Glucose 6-phosphate (R00299, EC 2.7.1.1, 2.7.1.2). Catalysed by hexokinase: LBRM_21_0310; glucokinase: LBRM_35_2550.
- D-Glucose 6-phosphate <=> D-Fructose 6-phosphate (R00771, EC 5.3.1.9). Catalysed by glucose-6-phosphate isomerase: PGI (LBRM_12_0490).
- Sucrose => D-Glucose + D-Fructose. Sucrose + H2O <=> D-Fructose + D-Glucose (R00801, EC 3.2.1.26). Catalysed by beta-fructofuranosidase: LBRM_23_0980, LBRM_23_0990, LBRM_27_2550.
- D-Fructose => D-Fructose 6-phosphate. ATP + D-Fructose <=> ADP + D-Fructose 6-phosphate (R00760, EC 2.7.1.1). Catalysed by hexokinase: LBRM_21_0310.
- Sucrose 6-phosphate => D-Fructose + D-Glucose 6-phosphate. Sucrose 6-phosphate + H2O <=> D-Fructose + D-Glucose 6-phosphate (R03921, EC 3.2.1.26). Catalysed by beta-fructofuranosidase: LBRM_23_0980, LBRM_23_0990, LBRM_27_2550.
